DNA replication - Liquorilactobacillus mali
KEGG pathway lmal03030
Organism: Liquorilactobacillus mali (Prokaryotes > Bacteria > Bacilli > Liquorilactobacillus)
Genes are placed on KEGG's reference pathway by orthology. The organism may not use every step.
Only part of this genome's gene assignments is listed here.
Class: Genetic Information Processing > Replication and repair

A complex network of interacting proteins and enzymes is required for DNA replication. Generally, DNA replication follows a multistep enzymatic pathway. At the DNA replication fork, a DNA helicase (DnaB or MCM complex) precedes the DNA synthetic machinery and unwinds the duplex parental DNA in cooperation with the SSB or RPA. On the leading strand, replication occurs continuously in a 5 to 3 direction, whereas on the lagging strand, DNA replication occurs discontinuously by synthesis and joining of short Okazaki fragments. In prokaryotes, the leading strand replication apparatus consists of a DNA polymerase (pol III core), a sliding clamp (beta), and a clamp loader (gamma delta complex). The DNA primase (DnaG) is needed to form RNA primers. Normally, during replication of the lagging-strand DNA template, an RNA primer is removed either by an RNase H or by the 5 to 3 exonuclease activity of DNA pol I, and the DNA ligase joins the Okazaki fragments. In eukaryotes, three DNA polymerases (alpha, delta, and epsilon) have been identified. DNA primase forms a permanent complex with DNA polymerase alpha. PCNA and RFC function as a clamp and a clamp loader. FEN 1 and RNase H1 remove the RNA from the Okazaki fragments and DNA ligase I joins the DNA.

## Genes
  ligA (LM596_02070): NAD-dependent DNA ligase LigA [K01972; EC 6.5.1.2]
  dnaB (LM596_00070): replicative DNA helicase [K02314; EC 5.6.2.3]
  LM596_06445: DNA primase [K02316; EC 2.7.7.101]
  polA (LM596_08100): DNA polymerase I [K02335; EC 2.7.7.7]
  dnaE (LM596_06390): DNA polymerase III subunit alpha [K02337; EC 2.7.7.7]
  dnaN (LM596_00010): DNA polymerase III subunit beta [K02338; EC 2.7.7.7]
  holA (LM596_07190): DNA polymerase III subunit delta [K02340; EC 2.7.7.7]
  holB (LM596_03065): DNA polymerase III subunit delta' [K02341; EC 2.7.7.7]
  LM596_09000: exonuclease [K02342; EC 2.7.7.7]
  dnaX (LM596_03035): DNA polymerase III subunit gamma/tau [K02343; EC 2.7.7.7]
  ssb (LM596_00045): single-stranded DNA-binding protein [K03111]
  LM596_08640: single-stranded DNA-binding protein [K03111]
  LM596_07080: ribonuclease HI family protein [K03469; EC 3.1.26.4]
  LM596_08900: RNase HI [K03469; EC 3.1.26.4]
  LM596_06230: ribonuclease HII [K03470; EC 3.1.26.4]
  LM596_06650: PolC-type DNA polymerase III [K03763; EC 2.7.7.7]
